Beta-carotene biosynthesis in Endocarpon pusillum

Class: Carotenoid biosynthesis. Proteins placed by automatic annotation (unreviewed entries).

Member: lycopene beta-cyclase (EC 5.5.1.19); 15-cis-phytoene synthase (EC 2.5.1.32). Genes: GJ744_010215 (A0A8H7AGX1)
  all-trans-lycopene = gamma-carotene [RHEA:32219]
  gamma-carotene = all-trans-beta-carotene [RHEA:32239]
  2 (2E,6E,10E)-geranylgeranyl diphosphate = 15-cis-phytoene + 2 diphosphate [RHEA:34475]
